MapMan bin: Phytohormone action > signalling peptides > NCRP (non-cysteine-rich-peptide) category > phytosulfokine activity > pythosulfokine peptide receptor (PSKR)
Species: Triticum dicoccoides
Database: MapMan bin assignment (PLAZA 5.0)
Identifier: 11.10.1.2.2
Parent bin: Phytohormone action > signalling peptides > NCRP (non-cysteine-rich-peptide) category > phytosulfokine activity

Genes assigned to this bin (13):
- LOC119317191 (phytosulfokine receptor 1-like)
- LOC119319593 (phytosulfokine receptor 1-like)
- LOC119323724 (phytosulfokine receptor 1-like)
- LOC119326285 (phytosulfokine receptor 1-like)
- LOC119354701 (phytosulfokine receptor 2-like)
- LOC119357061 (phytosulfokine receptor 1-like)
- LOC119366314 (phytosulfokine receptor 1-like)
- LOC119366317 (phytosulfokine receptor 2-like)
- LOC119366318 (phytosulfokine receptor 1-like)
- TRIDC2AG076740
- TRIDC2AG076790
- TRIDC2BG040960
- TRIDC6BG022570
